Organism: Sequoiadendron giganteum
Source: MapMan bin assignment (PLAZA 5.0)

Genes assigned to this bin (6):
SEGI_38051, SEGI_06616, SEGI_33141, SEGI_18771, SEGI_22248, SEGI_12427

MapMan bin: Secondary metabolism > phenolics > p-coumaroyl-CoA biosynthesis > phenylalanine ammonia lyase activity > phenylalanine ammonia lyase (PAL)
Identifier: 9.2.1.1.1
Parent bin: Secondary metabolism > phenolics > p-coumaroyl-CoA biosynthesis > phenylalanine ammonia lyase activity
